Organism: Alteromonas australica. Proteins placed by automatic annotation (unreviewed entries).

Sub-pathway: D-alanine from L-alanine
Step 1 of 1: alanine racemase (EC 5.1.1.1). Genes: EP13_02665 (A0A075NW15)
  L-alanine = D-alanine [RHEA:20249]

Pathway: D-alanine biosynthesis (amino-acid biosynthesis) in Alteromonas australica.
